beta-Alanine metabolism - Hevea brasiliensis (rubber tree)
KEGG pathway hbr00410
Organism: Hevea brasiliensis (rubber tree) (Eukaryotes > Plants > Eudicots > Spurge family)
The steps and any description are KEGG's general ones. This genome's genes are matched to them by orthology.
Class: Metabolism > Metabolism of other amino acids

Pyrimidine degradation, uracil => beta-alanine, thymine => 3-aminoisobutanoate (module M00046, complete in this genome):
(1) Uracil <=> 5,6-Dihydrouracil. 5,6-Dihydrouracil + NADP+ <=> Uracil + NADPH + H+ (R00978, EC 1.3.1.2). Catalysed by dihydropyrimidine dehydrogenase (NADP+): 110647320.
(2) 5,6-Dihydrouracil <=> 3-Ureidopropionate. 5,6-Dihydrouracil + H2O <=> 3-Ureidopropionate (R02269, EC 3.5.2.2). Catalysed by dihydropyrimidinase: 110643670.
(3) 3-Ureidopropionate <=> beta-Alanine. 3-Ureidopropionate + H2O <=> beta-Alanine + CO2 + Ammonia (R00905, EC 3.5.1.6). Catalysed by beta-ureidopropionase: 110673446, 110673452, 110642175.
(4) New starting compound: Thymine => (R)-5,6-Dihydrothymine. (R)-5,6-Dihydrothymine + NADP+ <=> Thymine + NADPH + H+ (R01415, EC 1.3.1.2). Catalysed by dihydropyrimidine dehydrogenase (NADP+): 110647320.
(5) (R)-5,6-Dihydrothymine => (R)-3-Ureidoisobutyrate. (R)-5,6-Dihydrothymine + H2O <=> (R)-3-Ureidoisobutyrate (R03055, EC 3.5.2.2). Catalysed by dihydropyrimidinase: 110643670.
(6) (R)-3-Ureidoisobutyrate => (R)-3-Amino-2-methylpropanoate. (R)-3-Ureidoisobutyrate + H2O <=> (R)-3-Amino-2-methylpropanoate + CO2 + Ammonia (R04666, EC 3.5.1.6). Catalysed by beta-ureidopropionase: 110673446, 110673452, 110642175.

Malonate semialdehyde pathway, propanoyl-CoA => acetyl-CoA (module M00013, partly present):
(1) Propanoyl-CoA <=> Propenoyl-CoA. Propanoyl-CoA + Oxygen <=> Propenoyl-CoA + Hydrogen peroxide (R12356, EC 1.3.3.6). Catalysed by acyl-CoA oxidase: 110656587, 110663446, 110672722, 110646087, 110666631, 110665409, 110643547.
(2) Propenoyl-CoA <=> 3-Hydroxypropionyl-CoA. 3-Hydroxypropionyl-CoA <=> Propenoyl-CoA + H2O (R03045, EC 4.2.1.17). Catalysed by enoyl-CoA hydratase: 110646216.
(3) 3-Hydroxypropionyl-CoA <=> 3-Hydroxypropanoate. 3-Hydroxypropanoate + CoA <=> 3-Hydroxypropionyl-CoA + H2O (R03158, EC 3.1.2.4). Catalysed by 3-hydroxyisobutyryl-CoA hydrolase: 110666933, 110671396, 110673918, 110667280, 110646099, 110661543, 110663048, 110643057.
(4) 3-Hydroxypropanoate <=> 3-Oxopropanoate. 3-Hydroxypropanoate + NAD+ <=> 3-Oxopropanoate + NADH + H+ (R01608, EC 1.1.1.59). Catalysed by 3-hydroxyisobutyrate/3-hydroxypropionate dehydrogenase: 110650572.
(5) 3-Oxopropanoate => Acetyl-CoA. 3-Oxopropanoate + CoA + NAD+ <=> Acetyl-CoA + CO2 + NADH + H+ (R00705, EC 1.2.1.18, 1.2.1.27). Catalysed by malonate-semialdehyde dehydrogenase (acetylating) / methylmalonate-semialdehyde dehydrogenase: 110648299, 110651384, 110651385, 110634492. Alternatively: 3-Oxopropanoate + CoA + NADP+ <=> Acetyl-CoA + CO2 + NADPH + H+ (R00706, EC 1.2.1.18). Catalysed by malonate-semialdehyde dehydrogenase (acetylating) / methylmalonate-semialdehyde dehydrogenase: 110648299, 110651384, 110651385, 110634492.

Further reactions:
beta-Alanine => Pantothenate. ATP + (R)-Pantoate + beta-Alanine <=> AMP + Diphosphate + Pantothenate (R02473, EC 6.3.2.1). Catalysed by pantoate--beta-alanine ligase: 110633353.
L-Aspartate => beta-Alanine. L-Aspartate <=> beta-Alanine + CO2 (R00489, EC 4.1.1.15). Catalysed by glutamate decarboxylase: 110646002, 110647677, 110668875, 110643073, 110637184, 110637618, 110637640.
Malonyl-CoA => Acetyl-CoA. Malonyl-CoA <=> Acetyl-CoA + CO2 (R00233, EC 4.1.1.9). Catalysed by malonyl-CoA decarboxylase: 110668765, 110633419.
Spermine => Spermidine + 3-Aminopropanal. Spermine + Oxygen + H2O <=> Spermidine + 3-Aminopropanal + Hydrogen peroxide (R09076, EC 1.5.3.16, 1.5.3.17). Catalysed by spermine oxidase: 110647035, 110639622; polyamine oxidase: 110657117, 110659983, 110643397, 110634286; polyamine oxidase: 110654238, 110666897, 110638926.
3-Aminopropanal => beta-Alanine. 3-Aminopropanal + NAD+ + H2O <=> beta-Alanine + NADH + H+ (R00904, EC 1.2.1.3). Catalysed by aldehyde dehydrogenase (NAD+): 110655352, 110660465, 110668501, 110633798, 110637649, 110639005, 110640566, 110635343; aldehyde dehydrogenase family 7 member A1: 110664616, 110634279.
Spermidine => 1,3-Diaminopropane + 4-Aminobutyraldehyde. Spermidine + Oxygen + H2O <=> 1,3-Diaminopropane + 4-Aminobutyraldehyde + Hydrogen peroxide (R01914, EC 1.5.3.14). Catalysed by polyamine oxidase: 110657117, 110659983, 110643397, 110634286.
4-Aminobutyraldehyde => 4-Aminobutanoate. 4-Aminobutyraldehyde + NAD+ + H2O <=> 4-Aminobutanoate + NADH + H+ (R02549, EC 1.2.1.3). Catalysed by aldehyde dehydrogenase (NAD+): 110655352, 110660465, 110668501, 110633798, 110637649, 110639005, 110640566, 110635343; aldehyde dehydrogenase family 7 member A1: 110664616, 110634279.
1,3-Diaminopropane => 3-Aminopropanal. 1,3-Diaminopropane + Oxygen + H2O <=> 3-Aminopropanal + Ammonia + Hydrogen peroxide (R03139, EC 1.4.3.21). Catalysed by primary-amine oxidase: 110654130, 110673169, 110673172, 110671061, 110671084, 110658877, 110640690, 110642098, 110631819, 110642586.
Spermidine => 3-Aminopropanal. Spermidine + Oxygen + H2O <=> Putrescine + 3-Aminopropanal + Hydrogen peroxide (R09077, EC 1.5.3.17). Catalysed by polyamine oxidase: 110654238, 110666897, 110638926.

Modules complete in this genome:
Pyrimidine degradation, uracil => beta-alanine, thymine => 3-aminoisobutanoate (M00046)
